Oxidative phosphorylation in Mycoplana dimorpha

Class: Energy metabolism. Proteins placed by automatic annotation (unreviewed entries).

Member: cytochrome-c oxidase (EC 7.1.1.9). Genes: C7449_105103 (A0A2T5B5I6), C7449_103402 (A0A2T5BBP4), C7449_102197 (A0A2T5BEB2), C7449_101145 (A0A2T5BHL2)
  4 Fe(II)-[cytochrome c] + O2 + 8 H(+)(in) = 4 Fe(III)-[cytochrome c] + 2 H2O + 4 H(+)(out) [RHEA:11436]
Other members. Genes: C7449_105106 (A0A2T5B5E4)
